# Terpenoid backbone biosynthesis - Clostridium pasteurianum DSM 525 = ATCC 6013
KEGG pathway cpae00900
Organism: Clostridium pasteurianum DSM 525 = ATCC 6013 (Prokaryotes > Bacteria > Clostridia > Clostridium)
Projected from a reference pathway through KEGG orthologs, so not all of it need apply to this organism.
Class: Metabolism > Metabolism of terpenoids and polyketides

C5 isoprenoid biosynthesis, non-mevalonate pathway (module M00096, complete in this genome):
(1) D-Glyceraldehyde 3-phosphate + Pyruvate <=> 1-Deoxy-D-xylulose 5-phosphate. Pyruvate + D-Glyceraldehyde 3-phosphate <=> 1-Deoxy-D-xylulose 5-phosphate + CO2 (R05636, EC 2.2.1.7). Catalysed by 1-deoxy-D-xylulose-5-phosphate synthase: dxs (CPAST_c19120).
(2) 1-Deoxy-D-xylulose 5-phosphate => 2-C-Methyl-D-erythritol 4-phosphate. 2-C-Methyl-D-erythritol 4-phosphate + NADP+ <=> 1-Deoxy-D-xylulose 5-phosphate + NADPH + H+ (R05688, EC 1.1.1.267). Catalysed by 1-deoxy-D-xylulose-5-phosphate reductoisomerase: dxr (CPAST_c20440).
(3) 2-C-Methyl-D-erythritol 4-phosphate => 4-(Cytidine 5'-diphospho)-2-C-methyl-D-erythritol. 2-C-Methyl-D-erythritol 4-phosphate + CTP <=> 4-(Cytidine 5'-diphospho)-2-C-methyl-D-erythritol + Diphosphate (R05633, EC 2.7.7.60). Catalysed by 2-C-methyl-D-erythritol 4-phosphate cytidylyltransferase: ispD (CPAST_c36990).
(4) 4-(Cytidine 5'-diphospho)-2-C-methyl-D-erythritol => 2-Phospho-4-(cytidine 5'-diphospho)-2-C-methyl-D-erythritol. 4-(Cytidine 5'-diphospho)-2-C-methyl-D-erythritol + ATP <=> 2-Phospho-4-(cytidine 5'-diphospho)-2-C-methyl-D-erythritol + ADP (R05634, EC 2.7.1.148). Catalysed by 4-diphosphocytidyl-2-C-methyl-D-erythritol kinase: ispE (CPAST_c02480).
(5) 2-Phospho-4-(cytidine 5'-diphospho)-2-C-methyl-D-erythritol => 2-C-Methyl-D-erythritol 2,4-cyclodiphosphate. 2-Phospho-4-(cytidine 5'-diphospho)-2-C-methyl-D-erythritol <=> 2-C-Methyl-D-erythritol 2,4-cyclodiphosphate + CMP (R05637, EC 4.6.1.12). Catalysed by 2-C-methyl-D-erythritol 2,4-cyclodiphosphate synthase: ispF (CPAST_c01520).
(6) 2-C-Methyl-D-erythritol 2,4-cyclodiphosphate => 1-Hydroxy-2-methyl-2-butenyl 4-diphosphate. 2-C-Methyl-D-erythritol 2,4-cyclodiphosphate + 2 Reduced ferredoxin <=> 1-Hydroxy-2-methyl-2-butenyl 4-diphosphate + H2O + 2 Oxidized ferredoxin (R08689, EC 1.17.7.1). Catalysed by (E)-4-hydroxy-3-methylbut-2-enyl-diphosphate synthase: ispG (CPAST_c20420). Alternatively: 1-Hydroxy-2-methyl-2-butenyl 4-diphosphate + H2O + Oxidized flavodoxin <=> 2-C-Methyl-D-erythritol 2,4-cyclodiphosphate + Reduced flavodoxin (R10859, EC 1.17.7.3). Catalysed by (E)-4-hydroxy-3-methylbut-2-enyl-diphosphate synthase: ispG.
(7) 1-Hydroxy-2-methyl-2-butenyl 4-diphosphate => Isopentenyl diphosphate. 1-Hydroxy-2-methyl-2-butenyl 4-diphosphate + 2 Reduced ferredoxin + 2 H+ <=> Isopentenyl diphosphate + 2 Oxidized ferredoxin + H2O (R05884, EC 1.17.7.4). Catalysed by 4-hydroxy-3-methylbut-2-en-1-yl diphosphate reductase: ispH (CPAST_c19470).
(8) Isopentenyl diphosphate <=> Dimethylallyl diphosphate (R01123, EC 5.3.3.2). Catalysed by isopentenyl-diphosphate Delta-isomerase: fni (CPAST_c04830).

C10-C20 isoprenoid biosynthesis, bacteria (module M00364, complete in this genome):
(1) Dimethylallyl diphosphate + Isopentenyl diphosphate => Geranyl diphosphate. Dimethylallyl diphosphate + Isopentenyl diphosphate <=> Diphosphate + Geranyl diphosphate (R01658, EC 2.5.1.1). Catalysed by geranylgeranyl diphosphate synthase, type II: CPAST_c19100.
(2) Geranyl diphosphate + Isopentenyl diphosphate => trans,trans-Farnesyl diphosphate. Geranyl diphosphate + Isopentenyl diphosphate <=> Diphosphate + trans,trans-Farnesyl diphosphate (R02003, EC 2.5.1.10). Catalysed by geranylgeranyl diphosphate synthase, type II: CPAST_c19100.
(3) trans,trans-Farnesyl diphosphate + Isopentenyl diphosphate => Geranylgeranyl diphosphate. trans,trans-Farnesyl diphosphate + Isopentenyl diphosphate <=> Diphosphate + Geranylgeranyl diphosphate (R02061, EC 2.5.1.29). Catalysed by geranylgeranyl diphosphate synthase, type II: CPAST_c19100.

Further reactions:
  Acetyl-CoA <=> Acetoacetyl-CoA. 2 Acetyl-CoA <=> CoA + Acetoacetyl-CoA (R00238, EC 2.3.1.9). Catalysed by acetyl-CoA C-acetyltransferase: thlA1 (CPAST_c08620), thlA2 (CPAST_c35710).
  1-Hydroxy-2-methyl-2-butenyl 4-diphosphate => Dimethylallyl diphosphate. Dimethylallyl diphosphate + 2 Oxidized ferredoxin + H2O <=> 1-Hydroxy-2-methyl-2-butenyl 4-diphosphate + 2 Reduced ferredoxin + 2 H+ (R08210, EC 1.17.7.4). Catalysed by 4-hydroxy-3-methylbut-2-en-1-yl diphosphate reductase: ispH.
  trans,trans-Farnesyl diphosphate => di-trans,poly-cis-Undecaprenyl diphosphate. trans,trans-Farnesyl diphosphate + 8 Isopentenyl diphosphate <=> di-trans,poly-cis-Undecaprenyl diphosphate + 8 Diphosphate (R06447, EC 2.5.1.31). Catalysed by undecaprenyl diphosphate synthase: uppS1 (CPAST_c16300), uppS2 (CPAST_c20470).

Modules complete in this genome:
  C10-C20 isoprenoid biosynthesis, bacteria (M00364)
  C5 isoprenoid biosynthesis, non-mevalonate pathway (M00096)
